Organism: Mus musculus
Source: Rat Genome Database disease ontology annotations
Evidence codes: ISO sequence orthology

Genes annotated directly (32):
- Bckdk (branched chain ketoacid dehydrogenase kinase): ISO PMID:27472223
- Brdt (bromodomain, testis-specific): susceptibility, ISO PMID:22016351
- Brwd1 (bromodomain and WD repeat domain containing 1): ISO from CTD PMID:18353305
- Bscl2 (BSCL2 lipid droplet biogenesis associated, seipin): ISO from CTD PMID:26181198
- Cdc14a (CDC14 cell division cycle 14A): ISO from CTD PMID:29293958
- Cdk16 (cyclin dependent kinase 16): ISO from ClinVar PMID:22184064
- Cfap43 (cilia and flagella associated protein 43): ISO from ClinVar PMID:25741868
- Cga (glycoprotein hormones, alpha subunit): ISO from CTD PMID:16483355
- Cul4b (cullin 4B): ISO from ClinVar PMID:25741868
- Dicer1 (dicer 1, ribonuclease type III): ISO from CTD PMID:22381205
- Dnah1 (dynein, axonemal, heavy chain 1): ISO from ClinVar PMID:15838840
- Dnah10 (dynein, axonemal, heavy chain 10): ISO from ClinVar PMID:25741868
- Esr1 (estrogen receptor 1 (alpha)): ISO from CTD PMID:20833731
- Fshb (follicle stimulating hormone beta): ISO from CTD PMID:4607150
- Gtf2h1 (general transcription factor II H, polypeptide 1): ISO from ClinVar PMID:25741868
- Hoxd13 (homeobox D13): ISO from ClinVar PMID:22233338
- Kif3b (kinesin family member 3B): ISO from ClinVar
- Mad2l2 (MAD2 mitotic arrest deficient-like 2): ISO from ClinVar PMID:25741868
- Nos3 (nitric oxide synthase 3, endothelial cell): ISO from CTD PMID:29983398
- Nr0b1 (nuclear receptor subfamily 0, group B, member 1): ISO from CTD PMID:23384712
- Piwil4 (piwi-like RNA-mediated gene silencing 4): ISO from CTD PMID:20940137
- Pmfbp1 (polyamine modulated factor 1 binding protein 1): ISO from ClinVar PMID:25741868
- Sack1f (scaffolding CK1 anchoring protein F): ISO from ClinVar PMID:25741868
- Sprtn (SprT-like N-terminal domain): ISO from ClinVar PMID:25741868
- Taf7l (TATA-box binding protein associated factor 7 like): ISO from ClinVar PMID:25741868
- Tbc1d25 (TBC1 domain family, member 25): ISO from ClinVar
- Tert (telomerase reverse transcriptase): ISO from CTD PMID:37579952
- Tex15 (testis expressed gene 15 meiosis and synapsis associated): ISO from ClinVar PMID:25741868
- Tpcn1 (two pore channel 1): ISO from CTD PMID:24451262
- Ttc21a (tetratricopeptide repeat domain 21A): ISO from ClinVar PMID:25741868
- Usp26 (ubiquitin specific peptidase 26): ISO from ClinVar PMID:25741868
- Ythdc2 (YTH domain containing 2): ISO from CTD PMID:34822792

Further genes annotated to more specific terms (20):
- Sos1 (SOS Ras/Rac guanine nucleotide exchange factor 1)
- Mlx (MAX-like protein X)
- Pgk1 (phosphoglycerate kinase 1)
- Cfap58 (cilia and flagella associated protein 58)
- Klhl33 (kelch-like 33)
- Ar (androgen receptor)
- Tcfl5 (transcription factor-like 5 (basic helix-loop-helix))
- Mdc1 (mediator of DNA damage checkpoint 1)
- Dmc1 (DNA meiotic recombinase 1)
- Bcorl1 (BCL6 co-repressor-like 1)
- Ppp4c (protein phosphatase 4, catalytic subunit)
- Spata20 (spermatogenesis associated 20)
- Cfap61 (cilia and flagella associated protein 61)
- Trim71 (tripartite motif-containing 71)
- Cfap221 (cilia and flagella associated protein 221)
- Cfap70 (cilia and flagella associated protein 70)
- Ccdc157 (coiled-coil domain containing 157)
- Mlh3 (mutL homolog 3)
- Poc1b (POC1 centriolar protein B)
- Agfg1 (ArfGAP with FG repeats 1)

Disease: oligospermia
A male fertility issue defined as a low sperm concentration in the ejaculate.
Identifier: DOID:14228
Synonyms: hypospermatogeneses; hypospermatogenesis; Low Sperm Count; low sperm counts; oligozoospermia
Parent terms: is a male infertility
Child terms with annotated genes: primary ciliary dyskinesia 55 (2); oligoasthenoteratozoospermia (14); hypogonadotropic hypogonadism 24 without anosmia (1); CRYPTOZOOSPERMIA (5)
